Phosphotransferase system (PTS) - Vibrio crassostreae
KEGG pathway vcra02060
Organism: Vibrio crassostreae (Prokaryotes > Bacteria > other Gammaproteobacteria > Vibrio)
Genes are placed on KEGG's reference pathway by orthology. The organism may not use every step.
Class: Environmental Information Processing > Membrane transport

The phosphoenolpyruvate (PEP)-dependent phosphotransferase system (PTS) is a major mechanism used by bacteria for uptake of carbohydrates, particularly hexoses, hexitols, and disaccharides, where the source of energy is from PEP. The PTS consists of two general components, enzyme I (EI) and histidine phosphocarrier protein (HPr), and of membrane-bound sugar specific permeases (enzymes II). Each enzyme II (EII) complex consists of one or two hydrophobic integral membrane domains (domains C and D) and two hydrophilic domains (domains A and B). EII complexes may exist as distinct proteins or as a single multidomain protein. The PTS catalyzes the uptake of carbohydrates and their conversion into their respective phosphoesters during transport. There are four successive phosphoryl transfers in the PTS. Initial autophosphorylation of EI, using PEP as a substrate, is followed by transfer of the phosphoryl group from EI to HPr. EIIA catalyzes the self-phosphoryl transfer from HPr after which the phosphoryl group is transferred to histidine or cysteine residues of EIIB. The sugar is transported through the membrane-bound EIIC and is phosphorylated by the appropriate sugar-specific EIIB.

Interactions and regulation (reference wiring, genes placed by orthology)
* Key: -> activation, -| inhibition, => induced expression, =| repressed expression, --- binding, -+- dissociation, ..> indirect effect, -/- lost interaction, ... state change.
* ptsI -> IS519_14790 [ptsH] (phosphorylation)
* IS519_14790 [ptsH] -> the complex of crr + ptsG; IS519_14945 [nagE]/IS519_05730 [nagE]; crr; IS519_16670 [bglF]; the complex of ascF + crr; the complex of treB + crr; IS519_16730 [cmtB]/IS519_16725 [mtlA]/IS519_17750 [mtlA]; mngA; the complex of IS519_23635 [ulaA] + IS519_23640 [ulaC] + IS519_23630 [ulaB] (phosphorylation)
* The complex of crr + ptsG is linked to D-Glucose 6-phosphate (relation type not given)
* IS519_14945 [nagE]/IS519_05730 [nagE] is linked to N-Acetyl-D-glucosamine 6-phosphate (relation type not given)
* crr is linked to Maltose 6'-phosphate/D-Glucose 6-phosphate (relation type not given)
* IS519_16670 [bglF] is linked to Arbutin 6-phosphate/Salicin 6-phosphate (relation type not given)
* The complex of ascF + crr is linked to Arbutin 6-phosphate/Salicin 6-phosphate/6-Phospho-beta-D-glucosyl-(1,4)-D-glucose (relation type not given)
* crr is linked to N-Acetylmuramic acid 6-phosphate (relation type not given)
* The complex of treB + crr is linked to alpha,alpha'-Trehalose 6-phosphate (relation type not given)
* mngA is linked to 2-O-(6-Phospho-alpha-mannosyl)-D-glycerate (relation type not given)
* IS519_16730 [cmtB]/IS519_16725 [mtlA]/IS519_17750 [mtlA] is linked to D-Mannitol 1-phosphate (relation type not given)
* The complex of IS519_23635 [ulaA] + IS519_23640 [ulaC] + IS519_23630 [ulaB] is linked to L-Ascorbate 6-phosphate (relation type not given)
* ptsI -> fruB/IS519_14790 [ptsH] (phosphorylation)
* fruB/IS519_14790 [ptsH] -> fruA/IS519_24465 [fruAb]/IS519_24495 [fruB] (phosphorylation)
* D-Glucose is linked to the complex of crr + ptsG (relation type not given)
* pfkB is linked to beta-D-Fructose 1,6-bisphosphate (relation type not given)
* N-Acetyl-D-glucosamine is linked to IS519_14945 [nagE]/IS519_05730 [nagE] (relation type not given)
* Maltose/D-Glucose is linked to crr (relation type not given)
* ptsP -> IS519_12305 [ptsO] (phosphorylation)
* IS519_12305 [ptsO] -> ptsN/IS519_24470 [ptsN] (phosphorylation)
* Arbutin/Salicin is linked to IS519_16670 [bglF] (relation type not given)
* Arbutin/Salicin/Cellobiose is linked to the complex of ascF + crr (relation type not given)
* Nitrogen is linked to ptsN/IS519_24470 [ptsN] (relation type not given)
* alpha,alpha-Trehalose is linked to the complex of treB + crr (relation type not given)
* N-Acetylmuramate is linked to crr (relation type not given)
* Mannitol is linked to IS519_16730 [cmtB]/IS519_16725 [mtlA]/IS519_17750 [mtlA] (relation type not given)
* 2-O-(alpha-D-Mannosyl)-D-glycerate is linked to mngA (relation type not given)
* Ascorbate is linked to the complex of IS519_23635 [ulaA] + IS519_23640 [ulaC] + IS519_23630 [ulaB] (relation type not given)

Genes
* ptsI (IS519_14785): phosphoenolpyruvate-protein phosphotransferase PtsI [K08483; EC 2.7.3.9]
* IS519_14790: HPr family phosphocarrier protein [K02784]
* crr (IS519_14780): PTS glucose transporter subunit IIA [K02777; EC 2.7.1.-]
* ptsG (IS519_15835): PTS glucose transporter subunit IIBC [K02779; EC 2.7.1.199]
* IS519_14945: PTS transporter subunit EIIC [K02804; EC 2.7.1.193]
* IS519_05730: PTS transporter subunit EIIC [K02804; EC 2.7.1.193]
* IS519_16670: PTS transporter subunit EIIC [K02757; EC 2.7.1.-]
* ascF (IS519_25270): PTS cellobiose/arbutin/salicin transporter subunit IIBC [K02753; EC 2.7.1.-]
* treB (IS519_14325): PTS trehalose transporter subunit IIBC [K02819; EC 2.7.1.201]
* IS519_16730: PTS sugar transporter subunit IIA [K02798; EC 2.7.1.197]
* IS519_16725: PTS mannitol transporter subunit IICB [K02800; EC 2.7.1.197]
* IS519_17750: PTS mannitol transporter subunit IICBA [K02800; EC 2.7.1.197]
* mngA (IS519_20675): PTS 2-O-a-mannosyl-D-glycerate transporter subunit IIABC [K11200; EC 2.7.1.195]
* IS519_23640: PTS sugar transporter subunit IIA [K02821; EC 2.7.1.194]
* IS519_23630: PTS sugar transporter subunit IIB [K02822; EC 2.7.1.194]
* IS519_23635: PTS ascorbate transporter subunit IIC [K03475]
* fruB (IS519_22800): fused PTS fructose transporter subunit IIA/HPr protein [K11183; EC 2.7.1.202]
* fruA (IS519_22810): PTS fructose transporter subunit IIBC [K02770; EC 2.7.1.202]
* IS519_24465: PTS fructose transporter subunit IIB [K02769; EC 2.7.1.202]
* IS519_24495: PTS sugar transporter subunit IIA [K02768; EC 2.7.1.202]
* pfkB (IS519_22805): 1-phosphofructokinase [K00882; EC 2.7.1.56]
* ptsP (IS519_07790): phosphoenolpyruvate--protein phosphotransferase [K08484; EC 2.7.3.9]
* IS519_12305: HPr family phosphocarrier protein [K08485]
* IS519_24470: PTS sugar transporter subunit IIA [K02806; EC 2.7.1.-]
* ptsN (IS519_12315): PTS IIA-like nitrogen regulatory protein PtsN [K02806; EC 2.7.1.-]
